Lelliottia_amnigena_S10_bc10__testmultiplegenomes_RAST_fbamodel_SEED_model (TheMEMOLab/SalmonMicrobialGenomeAtlas_SMGA): Alanine, aspartate and glutamate metabolism
Organism: Lelliottia amnigena
19 reactions and 43 genes.
The model file names no subsystems; reactions are grouped by the subsystem or pathway that their identifiers have in BiGG, VMH, KEGG or MetaCyc, so a group may be only a fragment of its pathway.

1. Carbon dioxide ammonia ligase ADP forming carbamate phosphorylating (rxn00113_c0), EC 6.3.4.16, 6.3.4.16-
   H2O + 2 ATP + CO2 + NH3 -> 2 ADP + Phosphate + 3 H+ + Carbamoylphosphate  (cytosol_0)
   Genes: Lelliottia_amnigena_S10_bc10__testmultiplegenomes.RAST.CDS.1727

2. S 1 pyrroline 5 carboxylate NADP plus oxidoreductase (rxn00504_c0), EC 1.5.1.12
   2 H2O + NADP + 1-Pyrroline-5-carboxylate <-> NADPH + L-Glutamate + H+  (cytosol_0)
   Genes: Lelliottia_amnigena_S10_bc10__testmultiplegenomes.RAST.CDS.4628 or Lelliottia_amnigena_S10_bc10__testmultiplegenomes.RAST.CDS.4629

3. L-Alanine:2-oxoglutarate aminotransferase (rxn00191_c0), EC 2.6.1.2
   2-Oxoglutarate + L-Alanine <-> Pyruvate + L-Glutamate  (cytosol_0)
   Genes: (Lelliottia_amnigena_S10_bc10__testmultiplegenomes.RAST.CDS.1236 or Lelliottia_amnigena_S10_bc10__testmultiplegenomes.RAST.CDS.1237 or Lelliottia_amnigena_S10_bc10__testmultiplegenomes.RAST.CDS.1238) or (Lelliottia_amnigena_S10_bc10__testmultiplegenomes.RAST.CDS.1164 or Lelliottia_amnigena_S10_bc10__testmultiplegenomes.RAST.CDS.1165)

4. L glutamine D fructose 6 phosphate isomerase deaminating (rxn00555_c0), EC 2.6.1.16
   L-Glutamine + D-fructose-6-phosphate <-> L-Glutamate + D-Glucosamine phosphate  (cytosol_0)
   Genes: Lelliottia_amnigena_S10_bc10__testmultiplegenomes.RAST.CDS.2829

5. 4-Aminobutanoate:2-oxoglutarate aminotransferase (rxn01204_c0), EC 2.6.1.19
   2-Oxoglutarate + GABA <-> L-Glutamate + 4-Oxobutanoate  (cytosol_0)
   Genes: Lelliottia_amnigena_S10_bc10__testmultiplegenomes.RAST.CDS.2475

6. L-Glutamate:ammonia ligase (ADP-forming) (rxn00187_c0), EC 6.3.1.2
   ATP + NH3 + L-Glutamate -> ADP + Phosphate + L-Glutamine + H+  (cytosol_0)
   Genes: Lelliottia_amnigena_S10_bc10__testmultiplegenomes.RAST.CDS.2778

7. L-aspartate:L-glutamine amido-ligase (AMP-forming) (rxn00416_c0), EC 6.3.5.4
   H2O + ATP + L-Aspartate + L-Glutamine -> PPi + AMP + L-Glutamate + 2 H+ + L-Asparagine  (cytosol_0)
   Genes: Lelliottia_amnigena_S10_bc10__testmultiplegenomes.RAST.CDS.4216

8. L-Glutamate:NADP+ oxidoreductase (deaminating) (rxn00184_c0), EC 1.4.1.3, 1.4.1.4
   H2O + NADP + L-Glutamate <-> NADPH + NH3 + 2-Oxoglutarate + H+  (cytosol_0)
   Genes: Lelliottia_amnigena_S10_bc10__testmultiplegenomes.RAST.CDS.2224 or Lelliottia_amnigena_S10_bc10__testmultiplegenomes.RAST.CDS.2225 or Lelliottia_amnigena_S10_bc10__testmultiplegenomes.RAST.CDS.4816

9. L-Aspartate:2-oxoglutarate aminotransferase (rxn00260_c0), EC 2.6.1.1
   2-Oxoglutarate + L-Aspartate <-> L-Glutamate + Oxaloacetate  (cytosol_0)
   Genes: (Lelliottia_amnigena_S10_bc10__testmultiplegenomes.RAST.CDS.1599 or Lelliottia_amnigena_S10_bc10__testmultiplegenomes.RAST.CDS.1600) or Lelliottia_amnigena_S10_bc10__testmultiplegenomes.RAST.CDS.3164 or (Lelliottia_amnigena_S10_bc10__testmultiplegenomes.RAST.CDS.3930 or Lelliottia_amnigena_S10_bc10__testmultiplegenomes.RAST.CDS.4093 or Lelliottia_amnigena_S10_bc10__testmultiplegenomes.RAST.CDS.4518 or Lelliottia_amnigena_S10_bc10__testmultiplegenomes.RAST.CDS.3465 or Lelliottia_amnigena_S10_bc10__testmultiplegenomes.RAST.CDS.4094 or Lelliottia_amnigena_S10_bc10__testmultiplegenomes.RAST.CDS.3931 or Lelliottia_amnigena_S10_bc10__testmultiplegenomes.RAST.CDS.5369 or Lelliottia_amnigena_S10_bc10__testmultiplegenomes.RAST.CDS.3950)

10. L-Glutamate:NADP+ oxidoreductase (transaminating) (rxn00085_c0), EC 1.4.1.13
   NADP + 2 L-Glutamate <-> NADPH + 2-Oxoglutarate + L-Glutamine + H+  (cytosol_0)
   Genes: Lelliottia_amnigena_S10_bc10__testmultiplegenomes.RAST.CDS.2224 and Lelliottia_amnigena_S10_bc10__testmultiplegenomes.RAST.CDS.2225

11. L-Glutamine amidohydrolase (rxn00189_c0), EC 3.5.1.2, 3.5.1.38, 6.3.5.4
   H2O + L-Glutamine -> NH3 + L-Glutamate  (cytosol_0)
   Genes: (Lelliottia_amnigena_S10_bc10__testmultiplegenomes.RAST.CDS.5428 or Lelliottia_amnigena_S10_bc10__testmultiplegenomes.RAST.CDS.5429) or Lelliottia_amnigena_S10_bc10__testmultiplegenomes.RAST.CDS.3577 or Lelliottia_amnigena_S10_bc10__testmultiplegenomes.RAST.CDS.3576

12. L-Asparagine amidohydrolase (rxn00342_c0), EC 3.5.1.1, 3.5.1.38
   H2O + L-Asparagine -> NH3 + L-Aspartate  (cytosol_0)
   Genes: Lelliottia_amnigena_S10_bc10__testmultiplegenomes.RAST.CDS.4810

13. L-Aspartic acid:oxygen oxidoreductase (deaminating) (rxn00262_c0), EC 1.4.3.16, 1.4.3.2
   H2O + O2 + L-Aspartate -> NH3 + H2O2 + Oxaloacetate  (cytosol_0)
   Genes: Lelliottia_amnigena_S10_bc10__testmultiplegenomes.RAST.CDS.1443 or Lelliottia_amnigena_S10_bc10__testmultiplegenomes.RAST.CDS.1441 or Lelliottia_amnigena_S10_bc10__testmultiplegenomes.RAST.CDS.1442

14. L-Aspartate:ammonia ligase (AMP-forming) (rxn00340_c0), EC 6.3.1.1, 6.3.5.4
   ATP + NH3 + L-Aspartate -> PPi + AMP + 2 H+ + L-Asparagine  (cytosol_0)
   Genes: Lelliottia_amnigena_S10_bc10__testmultiplegenomes.RAST.CDS.2809

15. L-Citrulline:L-aspartate ligase (AMP-forming) (rxn01434_c0), EC 6.3.4.5
   ATP + L-Aspartate + Citrulline -> PPi + AMP + 2 H+ + L-Argininosuccinate  (cytosol_0)
   Genes: Lelliottia_amnigena_S10_bc10__testmultiplegenomes.RAST.CDS.2170

16. 2 Nomega L argininosuccinate arginine lyase fumarate forming (rxn00802_c0), EC 4.3.2.1
   L-Argininosuccinate <-> L-Arginine + Fumarate  (cytosol_0)
   Genes: Lelliottia_amnigena_S10_bc10__testmultiplegenomes.RAST.CDS.2679

17. L-Aspartate ammonia-lyase (rxn00347_c0), EC 3.5.1.38, 4.3.1.1
   L-Aspartate <-> NH3 + Fumarate  (cytosol_0)
   Genes: Lelliottia_amnigena_S10_bc10__testmultiplegenomes.RAST.CDS.3250

18. Succinate-semialdehyde:NADP+ oxidoreductase (rxn00509_c0), EC 1.2.1.16, 1.2.1.79
   H2O + NADP + 4-Oxobutanoate -> NADPH + Succinate + 2 H+  (cytosol_0)
   Genes: Lelliottia_amnigena_S10_bc10__testmultiplegenomes.RAST.CDS.2248 or Lelliottia_amnigena_S10_bc10__testmultiplegenomes.RAST.CDS.2247

19. Succinate-semialdehyde:NAD+ oxidoreductase (rxn00508_c0), EC 1.2.1.16, 1.2.1.24
   H2O + NAD + 4-Oxobutanoate -> NADH + Succinate + 2 H+  (cytosol_0)
   Genes: Lelliottia_amnigena_S10_bc10__testmultiplegenomes.RAST.CDS.3473 or Lelliottia_amnigena_S10_bc10__testmultiplegenomes.RAST.CDS.5424 or Lelliottia_amnigena_S10_bc10__testmultiplegenomes.RAST.CDS.3472

Genes: Lelliottia_amnigena_S10_bc10__testmultiplegenomes.RAST.CDS.2248, Lelliottia_amnigena_S10_bc10__testmultiplegenomes.RAST.CDS.2247, Lelliottia_amnigena_S10_bc10__testmultiplegenomes.RAST.CDS.1443, Lelliottia_amnigena_S10_bc10__testmultiplegenomes.RAST.CDS.1441, Lelliottia_amnigena_S10_bc10__testmultiplegenomes.RAST.CDS.1442, Lelliottia_amnigena_S10_bc10__testmultiplegenomes.RAST.CDS.4216, Lelliottia_amnigena_S10_bc10__testmultiplegenomes.RAST.CDS.1236, Lelliottia_amnigena_S10_bc10__testmultiplegenomes.RAST.CDS.1237, Lelliottia_amnigena_S10_bc10__testmultiplegenomes.RAST.CDS.1238, Lelliottia_amnigena_S10_bc10__testmultiplegenomes.RAST.CDS.1164, Lelliottia_amnigena_S10_bc10__testmultiplegenomes.RAST.CDS.1165, Lelliottia_amnigena_S10_bc10__testmultiplegenomes.RAST.CDS.2679, Lelliottia_amnigena_S10_bc10__testmultiplegenomes.RAST.CDS.2809, Lelliottia_amnigena_S10_bc10__testmultiplegenomes.RAST.CDS.2829, Lelliottia_amnigena_S10_bc10__testmultiplegenomes.RAST.CDS.2475, Lelliottia_amnigena_S10_bc10__testmultiplegenomes.RAST.CDS.3473, Lelliottia_amnigena_S10_bc10__testmultiplegenomes.RAST.CDS.5424, Lelliottia_amnigena_S10_bc10__testmultiplegenomes.RAST.CDS.3472, Lelliottia_amnigena_S10_bc10__testmultiplegenomes.RAST.CDS.2778, Lelliottia_amnigena_S10_bc10__testmultiplegenomes.RAST.CDS.1727, Lelliottia_amnigena_S10_bc10__testmultiplegenomes.RAST.CDS.5428, Lelliottia_amnigena_S10_bc10__testmultiplegenomes.RAST.CDS.5429, Lelliottia_amnigena_S10_bc10__testmultiplegenomes.RAST.CDS.3577, Lelliottia_amnigena_S10_bc10__testmultiplegenomes.RAST.CDS.3576, Lelliottia_amnigena_S10_bc10__testmultiplegenomes.RAST.CDS.2224, Lelliottia_amnigena_S10_bc10__testmultiplegenomes.RAST.CDS.2225, Lelliottia_amnigena_S10_bc10__testmultiplegenomes.RAST.CDS.4816, Lelliottia_amnigena_S10_bc10__testmultiplegenomes.RAST.CDS.1599, Lelliottia_amnigena_S10_bc10__testmultiplegenomes.RAST.CDS.1600, Lelliottia_amnigena_S10_bc10__testmultiplegenomes.RAST.CDS.3164, Lelliottia_amnigena_S10_bc10__testmultiplegenomes.RAST.CDS.3930, Lelliottia_amnigena_S10_bc10__testmultiplegenomes.RAST.CDS.4093, Lelliottia_amnigena_S10_bc10__testmultiplegenomes.RAST.CDS.4518, Lelliottia_amnigena_S10_bc10__testmultiplegenomes.RAST.CDS.3465, Lelliottia_amnigena_S10_bc10__testmultiplegenomes.RAST.CDS.4094, Lelliottia_amnigena_S10_bc10__testmultiplegenomes.RAST.CDS.3931, Lelliottia_amnigena_S10_bc10__testmultiplegenomes.RAST.CDS.5369, Lelliottia_amnigena_S10_bc10__testmultiplegenomes.RAST.CDS.3950, Lelliottia_amnigena_S10_bc10__testmultiplegenomes.RAST.CDS.2170, Lelliottia_amnigena_S10_bc10__testmultiplegenomes.RAST.CDS.4810, Lelliottia_amnigena_S10_bc10__testmultiplegenomes.RAST.CDS.3250, Lelliottia_amnigena_S10_bc10__testmultiplegenomes.RAST.CDS.4628, Lelliottia_amnigena_S10_bc10__testmultiplegenomes.RAST.CDS.4629